# Ribosome - Haliotis rubra (blacklip abalone)
KEGG pathway hrj03010
Organism: Haliotis rubra (blacklip abalone) (Eukaryotes > Animals > other Protostomes > Mollusks)
Genes are placed on KEGG's reference pathway by orthology. The organism may not use every step.
Class: Genetic Information Processing > Translation

Genes
  124290701: 28S ribosomal protein S2, mitochondrial-like [K02967]
  124273206: LOW QUALITY PROTEIN: 28S ribosomal protein S5, mitochondrial-like [K02988]
  124281732: 28S ribosomal protein S6, mitochondrial-like [K02990]
  124277970: 28S ribosomal protein S7, mitochondrial-like [K02992]
  124263172: LOW QUALITY PROTEIN: 28S ribosomal protein S9, mitochondrial-like [K02996]
  124280099: 28S ribosomal protein S10, mitochondrial-like [K02946]
  124253387: 30S ribosomal protein S11-like [K02948]
  124256124: 28S ribosomal protein S12, mitochondrial-like [K02950]
  124288916: 28S ribosomal protein S14, mitochondrial-like [K02954]
  124285105: 28S ribosomal protein S15, mitochondrial-like [K02956]
  124262378: 28S ribosomal protein S16, mitochondrial-like [K02959]
  124266367: 28S ribosomal protein S17, mitochondrial-like [K02961]
  124253660: uncharacterized protein LOC124253660 [K02963]
  124279333: 28S ribosomal protein S18a, mitochondrial-like [K02963]
  124262313: 28S ribosomal protein S21, mitochondrial-like [K02970]
  124263464: 40S ribosomal protein S2 [K02981]
  124263290: 40S ribosomal protein S3 [K02985]
  124286421: 40S ribosomal protein S3a [K02984]
  124264646: 40S ribosomal protein S4-like [K02987]
  124269727: 40S ribosomal protein S5 [K02989]
  124263242: 40S ribosomal protein S6-like [K02991]
  124257803: 40S ribosomal protein S7-like isoform X1 [K02993]
  124291268: 40S ribosomal protein S8-like isoform X1 [K02995]
  124288136: LOW QUALITY PROTEIN: 40S ribosomal protein S9-like [K02997]
  124256234: 40S ribosomal protein S10-like isoform X1 [K02947]
  124292136: 40S ribosomal protein S11-like [K02949]
  124275356: 40S ribosomal protein S12-like [K02951]
  124288185: 40S ribosomal protein S13 [K02953]
  124288186: 40S ribosomal protein S13 [K02953]
  124261392: LOW QUALITY PROTEIN: 40S ribosomal protein S14-like [K02955]
  124271559: 40S ribosomal protein S15-like [K02958]
  124287933: 40S ribosomal protein S15a isoform X1 [K02957]
  124262280: 40S ribosomal protein S16 [K02960]
  124280400: 40S ribosomal protein S17-like [K02962]
  124258950: 40S ribosomal protein S18 isoform X1 [K02964]
  124279202: 40S ribosomal protein S19-like [K02966]
  124283937: 40S ribosomal protein S20 [K02969]
  124272784: 40S ribosomal protein S21-like [K02971]
  124270190: 40S ribosomal protein S23-like [K02973]
  124259870: 40S ribosomal protein S24-like isoform X1 [K02974]
  124253518: 40S ribosomal protein S25-like [K02975]
  124253519: 40S ribosomal protein S25-like [K02975]
  124291146: 40S ribosomal protein S26 [K02976]
  124270426: 40S ribosomal protein S27-like [K02978]
  124289862: ubiquitin-40S ribosomal protein S27a [K02977]
  124267093: LOW QUALITY PROTEIN: ubiquitin-like protein FUBI [K02983]
  124282568: 40S ribosomal protein SA-like [K02998]
  124291811: 39S ribosomal protein L1, mitochondrial-like isoform X1 [K02863]
  124286380: 39S ribosomal protein L2, mitochondrial-like [K02886]
  124281338: 39S ribosomal protein L3, mitochondrial-like [K02906]
  124255324: 39S ribosomal protein L4, mitochondrial-like [K02926]
  124281427: 39S ribosomal protein L12, mitochondrial-like [K02935]
  124272451: 39S ribosomal protein L10, mitochondrial-like [K02864]
  124267086: 39S ribosomal protein L11, mitochondrial-like [K02867]
  124263970: 39S ribosomal protein L13, mitochondrial-like [K02871]
  124289846: 39S ribosomal protein L14, mitochondrial-like [K02874]
  124254354: 39S ribosomal protein L15, mitochondrial-like [K02876]
  124277652: 39S ribosomal protein L16, mitochondrial-like [K02878]
  124256839: 39S ribosomal protein L17, mitochondrial-like [K02879]
  124276992: 39S ribosomal protein L18, mitochondrial-like [K02881]
  124277638: 39S ribosomal protein L19, mitochondrial-like [K02884]
  124279751: 39S ribosomal protein L19, mitochondrial-like isoform X1 [K02884]
  124261228: 39S ribosomal protein L20, mitochondrial-like [K02887]
  124281740: 39S ribosomal protein L21, mitochondrial-like [K02888]
  124281631: 39S ribosomal protein L22, mitochondrial-like [K02890]
  124286638: probable 39S ribosomal protein L23, mitochondrial [K02892]
  124257598: probable 39S ribosomal protein L24, mitochondrial isoform X1 [K02895]
  124284382: 39S ribosomal protein L28, mitochondrial-like [K02902]
  124272288: 39S ribosomal protein L30, mitochondrial-like [K02907]
  124259576: LOW QUALITY PROTEIN: 39S ribosomal protein L32, mitochondrial-like [K02911]
  124282862: LOW QUALITY PROTEIN: 39S ribosomal protein L35, mitochondrial-like [K02916]
  124277952: 60S ribosomal protein L3-like [K02925]
  124255407: LOW QUALITY PROTEIN: 60S ribosomal protein L4-like [K02930]
  124259975: 60S ribosomal protein L5-like [K02932]
  124273830: 60S ribosomal protein L6-like [K02934]
  124288977: 60S ribosomal protein L7-like [K02937]
  124253064: 60S ribosomal protein L7a-like isoform X1 [K02936]
  124253452: 60S ribosomal protein L8 isoform X1 [K02938]
  124272720: 60S ribosomal protein L9-like [K02940]
  124261382: 60S ribosomal protein L10-like [K02866]
  124256367: 60S ribosomal protein L10a-like [K02865]
  124273055: 60S ribosomal protein L11 [K02868]
  124268689: 60S ribosomal protein L12-like [K02870]
  124283482: 60S ribosomal protein L13-like [K02873]
  124288289: 60S ribosomal protein L13a-like [K02872]
  124268594: 60S ribosomal protein L14-like [K02875]
  124283963: 60S ribosomal protein L15-like [K02877]
  124256522: LOW QUALITY PROTEIN: 60S ribosomal protein L17-like [K02880]
  124261449: 60S ribosomal protein L18-like [K02883]
  124269219: 60S ribosomal protein L18a-like [K02882]
  124286299: 60S ribosomal protein L19-like [K02885]
  124260507: 60S ribosomal protein L21-like [K02889]
  124291081: 60S ribosomal protein L23 [K02894]
  124286956: 60S ribosomal protein L23a-like [K02893]
  124291846: probable ribosome biogenesis protein RLP24 [K02896]
  124291879: probable ribosome biogenesis protein RLP24 [K02896]
  124259136: 60S ribosomal protein L24-like [K02896]
  124253669: 60S ribosomal protein L26-like isoform X1 [K02898]
  124273152: 60S ribosomal protein L27 [K02901]
  124256176: 60S ribosomal protein L27a-like isoform X1 [K02900]
  124267882: 60S ribosomal protein L28-like isoform X1 [K02903]
  124274902: LOW QUALITY PROTEIN: 60S ribosomal protein L28-like [K02903]
  124285599: 60S ribosomal protein L30-like [K02908]
  124280214: 60S ribosomal protein L31-like [K02910]
  124288155: 60S ribosomal protein L32-like [K02912]
  124282278: LOW QUALITY PROTEIN: 60S ribosomal protein L34-like [K02915]
  124267416: 60S ribosomal protein L35-like isoform X1 [K02918]
  124279423: 60S ribosomal protein L36-like [K02920]
  124286106: 60S ribosomal protein L37-like [K02922]
  124260993: 60S ribosomal protein L37a isoform X1 [K02921]
  124270633: 60S ribosomal protein L38 [K02923]
  124263580: ubiquitin-60S ribosomal protein L40 [K02927]
  124282851: 60S ribosomal protein L44 [K02929]
  124256108: 60S acidic ribosomal protein P0-like [K02941]
  124285616: LOW QUALITY PROTEIN: 60S acidic ribosomal protein P1-like [K02942]
  124283816: 60S acidic ribosomal protein P2-like [K02943]
  124283819: LOW QUALITY PROTEIN: 60S acidic ribosomal protein P2-like [K02943]
  124283820: 60S acidic ribosomal protein P2-like [K02943]
  124283842: 60S acidic ribosomal protein P2-like [K02943]
  124276108: small subunit ribosomal RNA [K01979]
  124276103: small subunit ribosomal RNA [K01979]
  124276104: large subunit ribosomal RNA [K01982]
  124280246: large subunit ribosomal RNA [K01982]
  124277209: 5S ribosomal RNA [K01981]
